# Secondary metabolism > betaines > glycinebetaine biosynthesis > choline monooxygenase

Organism: Malus domestica
Source: MapMan bin assignment (PLAZA 5.0)

Genes assigned to this bin (1):
- MD13G1241100

Identifier: 9.3.1.1
Parent bin: Secondary metabolism > betaines > glycinebetaine biosynthesis
